Pathway: Chlorocyclohexane and chlorobenzene degradation - Pseudoxanthomonas japonensis
KEGG pathway pjp00361
Organism: Pseudoxanthomonas japonensis (Prokaryotes > Bacteria > other Gammaproteobacteria > Pseudoxanthomonas)
Genes are placed on KEGG's reference pathway by orthology. The organism may not use every step.
Only part of this genome's gene assignments is listed here.
Class: Metabolism > Xenobiotics biodegradation and metabolism

Reactions
* 2,5-Dichloro-carboxymethylenebut-2-en-4-olide => 2,5-Dichloro-4-oxohex-2-enedioate. 2,5-Dichloro-carboxymethylenebut-2-en-4-olide + H2O <=> 2,5-Dichloro-4-oxohex-2-enedioate (R06835, EC 3.1.1.45). Catalysed by carboxymethylenebutenolidase: LAG73_01270, LAG73_04975.
* cis-2-Chloro-4-carboxymethylenebut-2-en-1,4-olide => 2-Chloromaleylacetate. cis-2-Chloro-4-carboxymethylenebut-2-en-1,4-olide + H2O <=> 2-Chloromaleylacetate (R05511, EC 3.1.1.45). Catalysed by carboxymethylenebutenolidase: LAG73_01270, LAG73_04975.
* trans-4-Carboxymethylenebut-2-en-4-olide => 2-Maleylacetate. trans-4-Carboxymethylenebut-2-en-4-olide + H2O <=> 2-Maleylacetate (R06838, EC 3.1.1.45). Catalysed by carboxymethylenebutenolidase: LAG73_01270, LAG73_04975.
* cis-4-Carboxymethylenebut-2-en-4-olide => 2-Maleylacetate. cis-4-Carboxymethylenebut-2-en-4-olide + H2O <=> 2-Maleylacetate (R03893, EC 3.1.1.45). Catalysed by carboxymethylenebutenolidase: LAG73_01270, LAG73_04975.
* Protoanemonin => cis-Acetylacrylate. Protoanemonin + H2O <=> cis-Acetylacrylate (R05510, EC 3.1.1.45). Catalysed by carboxymethylenebutenolidase: LAG73_01270, LAG73_04975.
* 2,3,5-Trichlorodienelactone => 2,3,5-Trichloromaleylacetate. 2,3,5-Trichlorodienelactone + H2O <=> 2,3,5-Trichloromaleylacetate (R09136, EC 3.1.1.45). Catalysed by carboxymethylenebutenolidase: LAG73_01270, LAG73_04975.
